Organism: Chroococcidiopsis thermalis PCC 7203, genome GCF_000317125.1 (Cyanobacteriota); 1 of 7 orthologous groups of one pathway present.

- DotG, Type IVB secretion/DNA transfer system protein DotG/IcmE, contains pentapeptide repeats (COG1357): CHRO_RS02650 (WP_015152630.1, 330 aa), CHRO_RS02915 (WP_015152684.1, 350 aa), CHRO_RS03170 (WP_015152737.1, 169 aa), CHRO_RS06185 (WP_015153329.1, 130 aa), CHRO_RS06405 (WP_015153375.1, 183 aa), CHRO_RS06810 (WP_015153455.1, 291 aa), CHRO_RS07275 (WP_015153551.1, 192 aa), CHRO_RS12805 (WP_015154629.1, 242 aa), CHRO_RS16390 (WP_015155349.1, 160 aa), CHRO_RS18020 (WP_015155663.1, 138 aa), CHRO_RS20135 (WP_015156066.1, 730 aa), CHRO_RS20300 (WP_015156098.1, 141 aa), CHRO_RS20655 (WP_015156167.1, 535 aa), CHRO_RS20790 (WP_015156192.1, 163 aa), CHRO_RS21170 (WP_015156263.1, 165 aa), CHRO_RS21440 (WP_015156320.1, 212 aa), CHRO_RS24665 (WP_041462623.1, 127 aa), CHRO_RS25015 (WP_015157021.1, 450 aa), CHRO_RS25455 (WP_015157106.1, 122 aa), CHRO_RS26480 (WP_015157306.1, 283 aa), CHRO_RS26765 (WP_015157360.1, 164 aa), CHRO_RS27270 (WP_015157453.1, 359 aa), CHRO_RS34360 (WP_015154857.1, 254 aa), CHRO_RS34390 (WP_041463187.1, 192 aa)
Not found in this genome: DotC (COG6034), DotD (COG6035), DotE (COG6036), DotF (COG6037), DotH (COG6038), DotN (COG6039)

Pathway or system: Type IVB secretion/DNA transfer system.
